Terpenoid backbone biosynthesis in Mycobacterium ulcerans (strain Agy99)
Subsystem of Path2Models BMID000000141880, a genome-scale metabolic model of Mycobacterium ulcerans (strain Agy99). It holds 24 reactions and 41 genes.
The model assigns no subsystems; reactions are grouped by the KEGG pathway of their KEGG reaction, so a group may be only a fragment of its pathway. Arrows are two-way because the pipeline did not curate directions.

- CoA + acetoacetyl-CoA(4-) <=> 2 acetyl-CoA(4-) in the intracellular. Acetyl-CoA:acetyl-CoA C-acetyltransferase (EC 2.3.1.16, 2.3.1.9), encoded by MUL_0207 or MUL_0296 or MUL_0357 or MUL_1167 or MUL_3938 or MUL_4082 or MUL_4107 or MUL_4119 or MUL_4717.
- H(+) + pyruvate + D-glyceraldehyde 3-phosphate <=> CO(2) + 1-deoxy-D-xylulose 5-phosphate(2-) in the intracellular. 1-Deoxy-D-xylulose-5-phosphate pyruvate-lyase (carboxylating) (EC 2.2.1.7), encoded by MUL_3319 or MetaCyc_GCUY_3453_MONOMER.
- H(+) + CO(2) + ADP + Isopentenyl diphosphate + phosphate <=> ATP + (R)-Mevalonate-5-diphosphate in the intracellular. ATP:(R)-5-diphosphomevalonate carboxy-lyase (adding ATP; isopentenyl-diphosphate-forming) (EC 4.1.1.33), encoded by MUL_3524 or MetaCyc_GCUY_3658_MONOMER.
- (R)-Mevalonate-5-diphosphate + ADP <=> H(+) + ATP + (R)-5-phosphonatomevalonate(3-) in the intracellular. ATP:(R)-5-phosphomevalonate phosphotransferase (EC 2.7.4.2), encoded by MUL_3523 or MetaCyc_GCUY_3657_MONOMER.
- H(+) + (R)-5-phosphonatomevalonate(3-) + ADP <=> ATP + (R)-mevalonate in the intracellular. ATP:(R)-mevalonate 5-phosphotransferase (EC 2.7.1.36), encoded by MUL_3525.
- 2 H(+) + (3S)-3-hydroxy-3-methylglutaryl-CoA(5-) + 2 NADPH <=> CoA + (R)-mevalonate + 2 NADP(+) in the intracellular. (R)-Mevalonate:NADP+ oxidoreductase (CoA acylating) (EC 1.1.1.34), encoded by MUL_3522.
- 2 H(+) + 2 NADH(2-) + (3S)-3-hydroxy-3-methylglutaryl-CoA(5-) <=> CoA + (R)-mevalonate + 2 NAD(+) in the intracellular. (R)-Mevalonate:NAD+ oxidoreductase (CoA-acetylating) (EC 1.1.1.88), encoded by MUL_3522.
- Dimethylallyl diphosphate + H2O + NAD(+) <=> H(+) + NADH(2-) + 1-hydroxy-2-methyl-2-(E)-butenyl 4-diphosphate in the intracellular. R08210 (EC 1.17.1.2), encoded by MUL_0168.
- H(+) + 2-C-methyl-D-erythritol 2,4-cyclic diphosphate(2-) + 2 reduced ferredoxin <=> 2 oxidized ferredoxin + H2O + 1-hydroxy-2-methyl-2-(E)-butenyl 4-diphosphate in the intracellular. (E)-4-hydroxy-3-methylbut-2-en-1-yl-diphosphate:oxidized ferredoxin oxidoreductase (hydrating) (EC 1.17.7.1), encoded by MUL_2087 or MetaCyc_GCUY_2252_MONOMER.
- Dimethylallyl diphosphate + H2O + NADP(+) <=> H(+) + NADPH + 1-hydroxy-2-methyl-2-(E)-butenyl 4-diphosphate in the intracellular. dimethyallyl diphosphate:NADP+ oxidoreductase (EC 1.17.1.2), encoded by MUL_0168 or MetaCyc_GCUY_364_MONOMER.
- H2O + NADP(+) + Isopentenyl diphosphate <=> H(+) + NADPH + 1-hydroxy-2-methyl-2-(E)-butenyl 4-diphosphate in the intracellular. isopentenyl-diphosphate:NAD(P)+ oxidoreductase (EC 1.17.1.2), encoded by MUL_0168 or MetaCyc_GCUY_364_MONOMER.
- H2O + NAD(+) + Isopentenyl diphosphate <=> H(+) + NADH(2-) + 1-hydroxy-2-methyl-2-(E)-butenyl 4-diphosphate in the intracellular. isopentenyl-diphosphate:NAD+ oxidoreductase (EC 1.17.1.2), encoded by MUL_0168.
- H(+) + NADPH + 1-deoxy-D-xylulose 5-phosphate(2-) <=> 2-C-methyl-D-erythritol 4-phosphate(2-) + NADP(+) in the intracellular. 1-Deoxy-D-xylulose-5-phosphate isomeroreductase (EC 1.1.1.267), encoded by MUL_2085 or MetaCyc_GCUY_2250_MONOMER.
- H(+) + diphosphate(3-) + 4-CDP-2-C-methyl-D-erythritol(2-) <=> H(+) + 2-C-methyl-D-erythritol 4-phosphate(2-) + CTP(3-) in the intracellular. CTP: 2-C-Methyl-D-erythritol 4-phosphate cytidylyltransferase (EC 2.7.7.60), encoded by MUL_4158 or MetaCyc_GCUY_4273_MONOMER.
- H(+) + 4-CDP-2-C-methyl-D-erythritol 2-phosphate + ADP <=> 4-CDP-2-C-methyl-D-erythritol(2-) + ATP in the intracellular. ATP:4-(Cytidine 5'-diphospho)-2-C-methyl-D-erythritol 2-phosphotransferase (EC 2.7.1.148), encoded by MUL_4649 or MetaCyc_GCUY_4742_MONOMER.
- 4-CDP-2-C-methyl-D-erythritol 2-phosphate <=> 2-C-methyl-D-erythritol 2,4-cyclic diphosphate(2-) + CMP in the intracellular. 2-Phospho-4-(cytidine 5'-diphospho)-2-C-methyl-D-erythritol CMP-lyase (cyclizing) (EC 4.6.1.12), encoded by MUL_4157 or MetaCyc_GCUY_4272_MONOMER.
- Dimethylallyl diphosphate <=> Isopentenyl diphosphate in the intracellular. Isopentenyl-diphosphate delta3-delta2-isomerase (EC 5.3.3.2), encoded by MUL_0380 or MetaCyc_GCUY_573_MONOMER.
- Dimethylallyl diphosphate + Isopentenyl diphosphate <=> Geranyl diphosphate + diphosphate(3-) in the intracellular. GPPSYN-RXN (EC 2.5.1.1, 2.5.1.10, 2.5.1.29), encoded by MUL_0373 or MUL_3197 or MUL_3516.
- 3 H(+) + Geranyl diphosphate + Isopentenyl diphosphate <=> diphosphate(3-) + (2Z,6E)-Farnesyl diphosphate in the intracellular. Z-farnesyl diphosphate synthase (EC 2.5.1.68), encoded by MUL_0193.
- 7 Isopentenyl diphosphate + (2Z,6E)-Farnesyl diphosphate <=> 7 diphosphate(3-) + ω, mono-trans,octa-cis-decaprenyl diphosphate in the intracellular. (2Z,6E)-farnesyl-diphosphate:isopentenyl-diphosphate farnesylcistransferase (adding 7 isopentenyl units) (EC 2.5.1.86), encoded by MUL_3614 or MetaCyc_GCUY_3304_MONOMER.
- Geranyl diphosphate + Isopentenyl diphosphate <=> diphosphate(3-) + Farnesyl diphosphate in the intracellular. Geranyl-diphosphate:isopentenyl-diphosphate geranyltrans-transferase (EC 2.5.1.1, 2.5.1.10, 2.5.1.29), encoded by MUL_0373 or MUL_3197 or MUL_3516.
- Farnesyl diphosphate + Isopentenyl diphosphate <=> diphosphate(3-) + Geranylgeranyl diphosphate in the intracellular. trans,trans-Farnesyl-diphosphate:isopentenyl-diphosphate farnesyltranstransferase (EC 2.5.1.29), encoded by MUL_0373 or MUL_3197 or MUL_3516 or MetaCyc_GCUY_566_MONOMER or MetaCyc_GCUY_3650_MONOMER.
- Farnesyl diphosphate + 4 Isopentenyl diphosphate <=> 4 diphosphate(3-) + all-trans-Heptaprenyl diphosphate in the intracellular. (2E,6E)-farnesyl-diphosphate:isopentenyl-diphosphate farnesyltranstransferase (adding 4 isopentenyl units) (EC 2.5.1.30), encoded by MUL_0664.
- Farnesyl diphosphate + 8 Isopentenyl diphosphate <=> 8 diphosphate(3-) + Undecaprenyl diphosphate in the intracellular. (2E,6E)-farnesyl-diphosphate:isopentenyl-diphosphate cistransferase (adding 8 isopentenyl units) (EC 2.5.1.31), encoded by MetaCyc_GCUY_3749_MONOMER.